Araha.1407s0050 targets
Arabidopsis halleri, PlantRegMap

Method: promoter scan with the factor's binding motif, no further support

Genes with the motif in their promoter (378):
Araha.29546s0007, Araha.30759s0003, Araha.35185s0002, Araha.7100s0008, Araha.0572s0001, Araha.7363s0002, Araha.68329s0001, Araha.0569s0004, Araha.13755s0006, Araha.4940s0003, Araha.47291s0002, Araha.44556s0003, Araha.28070s0005, Araha.72613s0001, Araha.10203s0004, Araha.57301s0001, Araha.7743s0009, Araha.23368s0014, Araha.56292s0001, Araha.23960s0001, Araha.1578s0014, Araha.6908s0002, Araha.1421s0011, Araha.1164s0003, Araha.7894s0005,
Araha.3796s0001, Araha.0602s0029, Araha.1578s0013, Araha.31673s0016, Araha.6317s0001, Araha.18631s0002, Araha.1197s0008, Araha.5682s0001, Araha.4168s0004, Araha.13007s0001, Araha.3809s0008, Araha.2912s0004, Araha.7767s0016, Araha.1353s0008, Araha.16035s0002, Araha.18459s0008, Araha.2474s0004, Araha.9182s0011, Araha.11782s0003, Araha.9974s0005, Araha.1135s0003, Araha.39200s0002, Araha.50753s0005, Araha.3212s0006, Araha.25486s0003,
Araha.7885s0002, Araha.19449s0008, Araha.22650s0001, Araha.9766s0001, Araha.22287s0008, Araha.3415s0010, Araha.2214s0011, Araha.4747s0012, Araha.7837s0021, Araha.5712s0001, Araha.6161s0001, Araha.39224s0001, Araha.14454s0002, Araha.7406s0008, Araha.4531s0005, Araha.6840s0001, Araha.15929s0003, Araha.5658s0007, Araha.19188s0002, Araha.0118s0006, Araha.16790s0001, Araha.1971s0002, Araha.13048s0002, Araha.37537s0010, Araha.8671s0004,
Araha.4056s0011, Araha.20697s0002, Araha.31727s0002, Araha.8407s0001, Araha.5348s0012, Araha.2773s0024, Araha.5348s0008, Araha.18479s0010, Araha.27810s0001, Araha.6678s0008, Araha.9027s0003, Araha.48688s0001, Araha.68196s0003, Araha.51737s0002, Araha.3974s0018, Araha.8614s0012, Araha.9424s0003, Araha.6467s0015, Araha.38372s0004, Araha.29465s0006, Araha.18038s0001, Araha.0892s0001, Araha.2615s0003, Araha.1407s0046, Araha.29284s0004,
Araha.7955s0003, Araha.3403s0046, Araha.0746s0003, Araha.7395s0010, Araha.10953s0004, Araha.3353s0007, Araha.25286s0004, Araha.0897s0004, Araha.1084s0028, Araha.6729s0002, Araha.3495s0005, Araha.31605s0001, Araha.0358s0002, Araha.6353s0003, Araha.5789s0003, Araha.4128s0001, Araha.3449s0001, Araha.29758s0002, Araha.71174s0001, Araha.3974s0019, Araha.0034s0001, Araha.16804s0009, Araha.1614s0005, Araha.12085s0005, Araha.16313s0005,
Araha.10168s0002, Araha.6463s0002, Araha.9941s0005, Araha.18890s0007, Araha.1610s0023, Araha.10518s0005, Araha.12420s0006, Araha.20758s0003, Araha.17406s0003, Araha.1403s0012, Araha.48281s0001, Araha.1298s0009, Araha.7578s0008, Araha.28943s0008, Araha.16313s0006, Araha.12619s0006, Araha.7805s0013, Araha.50239s0001, Araha.42531s0006, Araha.2506s0015, Araha.12605s0011, Araha.10616s0006, Araha.0661s0012, Araha.18278s0005, Araha.11782s0004,
Araha.14100s0005, Araha.22264s0001, Araha.24820s0003, Araha.3362s0033, Araha.14286s0004, Araha.56374s0004, Araha.9118s0007, Araha.13465s0003, Araha.4185s0002, Araha.4262s0011, Araha.18004s0016, Araha.1578s0029, Araha.7829s0001, Araha.28640s0002, Araha.4706s0007, Araha.28445s0001, Araha.17879s0004, Araha.10723s0005, Araha.10590s0008, Araha.4433s0010, Araha.11658s0002, Araha.12520s0003, Araha.17825s0009, Araha.5836s0002, Araha.18479s0016,
Araha.13419s0001, Araha.2687s0008, Araha.9315s0003, Araha.44776s0001, Araha.9617s0009, Araha.12428s0010, Araha.1435s0006, Araha.10007s0001, Araha.17647s0003, Araha.3212s0005, Araha.6059s0004, Araha.37767s0001, Araha.11551s0015, Araha.0407s0002, Araha.28070s0001, Araha.23599s0001, Araha.3609s0003, Araha.6410s0001, Araha.1831s0003, Araha.2214s0012, Araha.14319s0010, Araha.11209s0004, Araha.4837s0005, Araha.2280s0003, Araha.14015s0002,
Araha.9992s0004, Araha.6678s0007, Araha.28244s0001, Araha.49072s0001, Araha.12445s0003, Araha.1486s0003, Araha.66525s0001, Araha.11010s0008, Araha.44835s0001, Araha.5366s0012, Araha.21654s0002, Araha.36059s0001, Araha.14319s0014, Araha.9617s0003, Araha.3809s0004, Araha.2449s0011, Araha.56555s0001, Araha.3450s0006, Araha.8625s0010, Araha.13031s0001, Araha.25833s0002, Araha.44086s0001, Araha.0253s0008, Araha.16849s0003, Araha.24701s0001,
Araha.14782s0003, Araha.7097s0001, Araha.37115s0004, Araha.14430s0001, Araha.52770s0001, Araha.10123s0002, Araha.5273s0001, Araha.3642s0005, Araha.1298s0011, Araha.34311s0003, Araha.0138s0028, Araha.3353s0009, Araha.3182s0008, Araha.2878s0024, Araha.36739s0002, Araha.59973s0001, Araha.32473s0002, Araha.11756s0097, Araha.34424s0001, Araha.2135s0001, Araha.14758s0007, Araha.13692s0003, Araha.35397s0003, Araha.2941s0002, Araha.13437s0006,
Araha.4425s0015, Araha.12632s0009, Araha.39200s0006, Araha.0661s0008, Araha.10914s0022, Araha.1295s0009, Araha.1985s0001, Araha.17222s0002, Araha.29128s0002, Araha.9540s0001, Araha.3362s0036, Araha.36362s0001, Araha.38864s0001, Araha.0028s0010, Araha.9920s0006, Araha.11429s0001, Araha.68918s0001, Araha.15288s0002, Araha.25874s0003, Araha.11756s0312, Araha.9089s0008, Araha.58172s0001, Araha.4020s0003, Araha.3415s0009, Araha.16726s0001,
Araha.6502s0001, Araha.66448s0005, Araha.3284s0023, Araha.1658s0001, Araha.30828s0006, Araha.0305s0004, Araha.28403s0002, Araha.6353s0007, Araha.23444s0004, Araha.13660s0009, Araha.10072s0004, Araha.4235s0020, Araha.4866s0006, Araha.10007s0011, Araha.7961s0004, Araha.9361s0003, Araha.15691s0001, Araha.2699s0002, Araha.7188s0010, Araha.55561s0001, Araha.0395s0006, Araha.24955s0002, Araha.26225s0001, Araha.2297s0001, Araha.28487s0005,
Araha.21010s0013, Araha.4736s0002, Araha.49751s0001, Araha.2490s0009, Araha.6847s0003, Araha.22882s0002, Araha.0246s0006, Araha.38479s0007, Araha.3403s0018, Araha.7955s0022, Araha.2449s0012, Araha.1329s0013, Araha.37940s0002, Araha.5280s0004, Araha.2597s0028, Araha.2878s0013, Araha.1084s0053, Araha.60927s0002, Araha.9462s0003, Araha.5344s0003, Araha.0550s0045, Araha.14169s0009, Araha.8689s0013, Araha.61250s0003, Araha.24682s0003,
Araha.0018s0017, Araha.4866s0005, Araha.45874s0001, Araha.29452s0002, Araha.2556s0005, Araha.31727s0001, Araha.34079s0002, Araha.17461s0007, Araha.56417s0001, Araha.6095s0006, Araha.6840s0003, Araha.33603s0001, Araha.45364s0001, Araha.58074s0005, Araha.24857s0003, Araha.27768s0001, Araha.5680s0001, Araha.18293s0001, Araha.38299s0001, Araha.16261s0001, Araha.0568s0006, Araha.71153s0001, Araha.46391s0001, Araha.40311s0001, Araha.6463s0003,
Araha.69026s0001, Araha.5423s0003, Araha.2301s0001, Araha.3595s0010, Araha.3362s0053, Araha.14473s0011, Araha.7652s0001, Araha.18075s0006, Araha.4660s0003, Araha.18277s0005, Araha.6424s0015, Araha.6396s0003, Araha.67097s0001, Araha.17875s0001, Araha.61095s0001, Araha.1893s0002, Araha.4449s0003, Araha.36777s0001, Araha.25676s0006, Araha.2888s0001, Araha.5928s0003, Araha.5144s0007, Araha.1403s0011, Araha.48675s0005, Araha.14182s0005,
Araha.25833s0001, Araha.13773s0004, Araha.26329s0002
